Tetrahydrofolate biosynthesis in Centipeda artemidis F0399

Class: Cofactor biosynthesis. Proteins placed by automatic annotation (unreviewed entries).

Sub-pathway: 2-amino-4-hydroxy-6-hydroxymethyl-7,8-dihydropteridine diphosphate from 7,8-dihydroneopterin triphosphate
Step 3 of 4: dihydroneopterin aldolase (EC 4.1.2.25). Genes: folB (HMPREF9555_00368, E7N075)
  7,8-dihydroneopterin = 6-hydroxymethyl-7,8-dihydropterin + glycolaldehyde [RHEA:10540]
Step 4 of 4: 2-amino-4-hydroxy-6-hydroxymethyldihydropteridine diphosphokinase (EC 2.7.6.3). Genes: folK (HMPREF9555_00367, E7N074)
  6-hydroxymethyl-7,8-dihydropterin + ATP = (7,8-dihydropterin-6-yl)methyl diphosphate + AMP + H(+) [RHEA:11412]

Sub-pathway: 7,8-dihydrofolate from 2-amino-4-hydroxy-6-hydroxymethyl-7,8-dihydropteridine diphosphate and 4-aminobenzoate
Step 1 of 2: dihydropteroate synthase (EC 2.5.1.15). Genes: folP (HMPREF9555_00369, E7N076)
  (7,8-dihydropterin-6-yl)methyl diphosphate + 4-aminobenzoate = 7,8-dihydropteroate + diphosphate [RHEA:19949]
